Dimethylallyl diphosphate biosynthesis in Orthonyx spaldingii

Class: Isoprenoid biosynthesis. Proteins placed by automatic annotation (unreviewed entries).

Sub-pathway: dimethylallyl diphosphate from isopentenyl diphosphate
Step 1 of 1: isopentenyl-diphosphate Delta-isomerase (EC 5.3.3.2). Genes: Idi1 (ORTSPA_R00471, A0A7K8G759)
  isopentenyl diphosphate = dimethylallyl diphosphate [RHEA:23284]
